Ascorbate and aldarate metabolism in unclassified Clostridiales 5 (metagenomic species pangenome msp_0912)
Subsystem of Gut microbiome atlas model msp_0912, a genome-scale metabolic model of unclassified Clostridiales 5 (metagenomic species pangenome msp_0912). It holds 3 reactions.
The model file names no subsystems; reactions are grouped by the subsystem or pathway that their identifiers have in BiGG, VMH, KEGG or MetaCyc, so a group may be only a fragment of its pathway.

reaction | equation | compartment | EC | gene rule | PMID
5-Dehydro-4-deoxy-D-glucarate tartronate-semialdehyde-lyase | 5-Dehydro-4-deoxy-D-glucarate <-> Pyruvate + Tartronate semialdehyde | cytosol | 4.1.2.20 | - | -
rxn02346 | Pyruvate + Tartronate semialdehyde <-> 2-Dehydro-3-deoxy-D-glucarate | cytosol | 4.1.2.20 | - | -
rxn07489 | H2O + L-Galactose 1-phosphate -> Phosphate + H+ + L-Galactose | cytosol | 3.1.3.- | - | -